# Arginine and proline metabolism - Drosophila erecta
KEGG pathway der00330
Organism: Drosophila erecta (Eukaryotes > Animals > Insects > Diptera)
Genes are placed on KEGG's reference pathway by orthology. The organism may not use every step.
Class: Metabolism > Amino acid metabolism

Proline metabolism (module M00972, complete in this genome):
1. L-Ornithine <=> L-Glutamate 5-semialdehyde. L-Ornithine + 2-Oxoglutarate <=> L-Glutamate 5-semialdehyde + L-Glutamate (R00667, EC 2.6.1.13). Catalysed by ornithine--oxo-acid transaminase: Oat (6545527).
2. L-Glutamate 5-semialdehyde <=> (S)-1-Pyrroline-5-carboxylate. L-Glutamate 5-semialdehyde <=> (S)-1-Pyrroline-5-carboxylate + H2O (R03314). Non-enzymatic.
3. (S)-1-Pyrroline-5-carboxylate <=> L-Proline. L-Proline + NAD+ <=> (S)-1-Pyrroline-5-carboxylate + NADH + H+ (R01248, EC 1.5.1.2). Catalysed by pyrroline-5-carboxylate reductase: P5cr (6553901), P5cr-2 (6552242). Alternatively: L-Proline + NADP+ <=> (S)-1-Pyrroline-5-carboxylate + NADPH + H+ (R01251, EC 1.5.1.2). Catalysed by pyrroline-5-carboxylate reductase: P5cr, P5cr-2.
4. L-Proline => (S)-1-Pyrroline-5-carboxylate. L-Proline + Quinone <=> (S)-1-Pyrroline-5-carboxylate + Hydroquinone (R01253, EC 1.5.5.2). Catalysed by proline dehydrogenase: slgA (6549953).

Proline biosynthesis, glutamate => proline (module M00015, complete in this genome):
1. L-Glutamate => L-Glutamyl 5-phosphate. ATP + L-Glutamate <=> ADP + L-Glutamyl 5-phosphate (R00239, EC 2.7.2.11). Catalysed by delta-1-pyrroline-5-carboxylate synthetase: P5CS (6544029).
2. L-Glutamyl 5-phosphate => L-Glutamate 5-semialdehyde. L-Glutamate 5-semialdehyde + Orthophosphate + NADP+ <=> L-Glutamyl 5-phosphate + NADPH + H+ (R03313, EC 1.2.1.41). Catalysed by delta-1-pyrroline-5-carboxylate synthetase: P5CS.
3. L-Glutamate 5-semialdehyde <=> (S)-1-Pyrroline-5-carboxylate. L-Glutamate 5-semialdehyde <=> (S)-1-Pyrroline-5-carboxylate + H2O (R03314). Non-enzymatic.
4. (S)-1-Pyrroline-5-carboxylate <=> L-Proline. Reaction R01251 (P5cr, P5cr-2), as in step 3 of module M00972.

Polyamine biosynthesis, arginine => ornithine => putrescine (module M00134, complete in this genome):
1. L-Arginine => L-Ornithine. L-Arginine + H2O <=> L-Ornithine + Urea (R00551, EC 3.5.3.1). Catalysed by arginase: arg (6555668).
2. L-Ornithine => Putrescine. L-Ornithine <=> Putrescine + CO2 (R00670, EC 4.1.1.17). Catalysed by ornithine decarboxylase: Odc2 (6541337), Odc1 (6542049).

GABA biosynthesis, eukaryotes, putrescine => GABA (module M00135, complete in this genome):
1. Putrescine => N-Acetylputrescine. Reaction R01156. No gene is listed for this step.
2. N-Acetylputrescine => N4-Acetylaminobutanal. N-Acetylputrescine + H2O + Oxygen <=> N4-Acetylaminobutanal + Ammonia + Hydrogen peroxide (R04025, EC 1.4.3.4). Catalysed by monoamine oxidase: shps (6554943).
3. N4-Acetylaminobutanal => 4-Acetamidobutanoate. N4-Acetylaminobutanal + NAD+ + H2O <=> 4-Acetamidobutanoate + NADH + H+ (R05050, EC 1.2.1.3). Catalysed by aldehyde dehydrogenase (NAD+): Aldh (6542130), 6555046; aldehyde dehydrogenase family 7 member A1: Aldh7A1 (6543557).
4. 4-Acetamidobutanoate => 4-Aminobutanoate. Reaction R01987. No gene is listed for this step.

Polyamine biosynthesis, arginine => agmatine => putrescine => spermidine (module M00133, partly present):
1. L-Arginine => Agmatine. Reaction R00566. No gene is listed for this step.
2. Agmatine => Putrescine. Reaction R01157. No gene is listed for this step.
3. New starting compound: S-Adenosyl-L-methionine => S-Adenosylmethioninamine. S-Adenosyl-L-methionine + H+ <=> S-Adenosylmethioninamine + CO2 (R00178, EC 4.1.1.50). Catalysed by S-adenosylmethionine decarboxylase: SamDC (6542023).
4. S-Adenosylmethioninamine + Putrescine => Spermidine. S-Adenosylmethioninamine + Putrescine <=> 5'-Methylthioadenosine + Spermidine (R01920, EC 2.5.1.16). Catalysed by spermidine synthase: SpdS (6552125).

Further reactions:
- L-Glutamate 5-semialdehyde => L-Glutamate. L-Glutamate 5-semialdehyde + NADP+ + H2O <=> L-Glutamate + NADPH + H+ (R13148, EC 1.2.1.88). Catalysed by 1-pyrroline-5-carboxylate dehydrogenase: P5CDh1 (6543687), 6545533.
- L-Arginine => L-Arginine phosphate. ATP + L-Arginine <=> ADP + L-Arginine phosphate (R00554, EC 2.7.3.3). Catalysed by arginine kinase: 6552971, Argk2 (6545035), 113563687.
- L-Arginine => N(omega)-Hydroxyarginine. L-Arginine + Oxygen + NADPH + H+ <=> N(omega)-Hydroxyarginine + NADP+ + H2O (R00558, EC 1.14.13.39). Catalysed by nitric-oxide synthase, brain: Nos (6542987).
- N(omega)-Hydroxyarginine => Nitric oxide. NADPH + 2 N(omega)-Hydroxyarginine + 2 Oxygen + H+ <=> NADP+ + 2 Nitric oxide + 2 L-Citrulline + 2 H2O (R00111, EC 1.14.13.39). Catalysed by nitric-oxide synthase, brain: Nos.
- 4-Aminobutanoate => Homocarnosine. Homocarnosine + H2O <=> 4-Aminobutanoate + L-Histidine (R01992, EC 3.4.13.18). Catalysed by cytosolic nonspecific dipeptidase: 6542112, Cndp2 (6541545).
- 4-Aminobutyraldehyde => 4-Aminobutanoate. 4-Aminobutyraldehyde + NADP+ + H2O <=> 4-Aminobutanoate + NADPH + H+ (R01986, EC 1.2.1.3). Catalysed by aldehyde dehydrogenase (NAD+): Aldh, 6555046; aldehyde dehydrogenase family 7 member A1: Aldh7A1.
- 4-Aminobutyraldehyde => 4-Aminobutanoate. 4-Aminobutyraldehyde + NAD+ + H2O <=> 4-Aminobutanoate + NADH + H+ (R02549, EC 1.2.1.3). Catalysed by aldehyde dehydrogenase (NAD+): Aldh, 6555046; aldehyde dehydrogenase family 7 member A1: Aldh7A1.
- Putrescine => N-Acetylputrescine. Acetyl-CoA + Putrescine <=> CoA + N-Acetylputrescine (R01154, EC 2.3.1.57). Catalysed by diamine N-acetyltransferase: 6553170.
- S-Adenosylmethioninamine + Spermidine => Spermine. S-Adenosylmethioninamine + Spermidine <=> 5'-Methylthioadenosine + Spermine (R02869, EC 2.5.1.22). Catalysed by spermine synthase: Sms (6545024).
- Spermine => Spermidine. Spermine + Oxygen + H2O <=> Spermidine + 3-Aminopropanal + Hydrogen peroxide (R09076, EC 1.5.3.16). Catalysed by spermine oxidase: 26526609.
- L-Glutamate 5-semialdehyde => L-Glutamate. L-Glutamate 5-semialdehyde + NAD+ + H2O <=> L-Glutamate + NADH + H+ (R00245, EC 1.2.1.88). Catalysed by 1-pyrroline-5-carboxylate dehydrogenase: P5CDh1, 6545533.
- (S)-1-Pyrroline-5-carboxylate => L-Glutamate. (S)-1-Pyrroline-5-carboxylate + NAD+ + 2 H2O <=> L-Glutamate + NADH + H+ (R00707, EC 1.2.1.88). Catalysed by 1-pyrroline-5-carboxylate dehydrogenase: P5CDh1, 6545533.
- L-Proline => Hydroxyproline. L-Proline + 2-Oxoglutarate + Oxygen <=> Hydroxyproline + Succinate + CO2 (R01252, EC 1.14.11.2). Catalysed by prolyl 4-hydroxylase: 6555156, 6546200, 6546202, 6546201, 6540833, 6546431, 6555030, 6555243, 6555155, 6555028, 6555029, 6555228, 6555229, 6555241, 6555244, 6555246, 6555247, 6555343, PH4alphaEFB (6555346), 6552789, 6555160, 6546203.
- L-1-Pyrroline-3-hydroxy-5-carboxylate => Hydroxyproline. Hydroxyproline + NAD+ <=> L-1-Pyrroline-3-hydroxy-5-carboxylate + NADH + H+ (R03291, EC 1.5.1.2). Catalysed by pyrroline-5-carboxylate reductase: P5cr, P5cr-2.
- L-1-Pyrroline-3-hydroxy-5-carboxylate => Hydroxyproline. Hydroxyproline + NADP+ <=> L-1-Pyrroline-3-hydroxy-5-carboxylate + NADPH + H+ (R03293, EC 1.5.1.2). Catalysed by pyrroline-5-carboxylate reductase: P5cr, P5cr-2.
- L-4-Hydroxyglutamate semialdehyde => L-erythro-4-Hydroxyglutamate. L-erythro-4-Hydroxyglutamate + NADH + H+ <=> L-4-Hydroxyglutamate semialdehyde + NAD+ + H2O (R05051, EC 1.2.1.88). Catalysed by 1-pyrroline-5-carboxylate dehydrogenase: P5CDh1, 6545533.
- L-erythro-4-Hydroxyglutamate => (4R)-4-Hydroxy-2-oxoglutarate. L-erythro-4-Hydroxyglutamate + 2-Oxoglutarate <=> (4R)-4-Hydroxy-2-oxoglutarate + L-Glutamate (R05052, EC 2.6.1.1). Catalysed by aspartate aminotransferase, cytoplasmic: Got1 (6548929); aspartate aminotransferase, mitochondrial: Got2 (6541450).
- L-1-Pyrroline-3-hydroxy-5-carboxylate => L-erythro-4-Hydroxyglutamate. L-1-Pyrroline-3-hydroxy-5-carboxylate + NAD+ + 2 H2O <=> L-erythro-4-Hydroxyglutamate + NADH + H+ (R04444, EC 1.2.1.88). Catalysed by 1-pyrroline-5-carboxylate dehydrogenase: P5CDh1, 6545533.
- L-1-Pyrroline-3-hydroxy-5-carboxylate => L-erythro-4-Hydroxyglutamate. L-1-Pyrroline-3-hydroxy-5-carboxylate + NADP+ + 2 H2O <=> L-erythro-4-Hydroxyglutamate + NADPH + H+ (R04445, EC 1.2.1.88). Catalysed by 1-pyrroline-5-carboxylate dehydrogenase: P5CDh1, 6545533.
- D-Proline => 1-Pyrroline-2-carboxylate. D-Proline + Oxygen <=> 1-Pyrroline-2-carboxylate + Hydrogen peroxide (R02894, EC 1.4.3.3). Catalysed by D-amino-acid oxidase: Daao2 (6542841).
- Peptide => L-Proline. Peptide + H2O <=> L-Proline + Peptide (R00135, EC 3.4.11.5). Catalysed by cytosol aminopeptidase: 6545734, 6548919, 6546188, 6546189, 6545735, loopin-1 (6548915), 6549604.

Modules complete in this genome:
- Polyamine biosynthesis, arginine => ornithine => putrescine (M00134)
- GABA biosynthesis, eukaryotes, putrescine => GABA (M00135)
- Proline biosynthesis, glutamate => proline (M00015)
- Proline degradation, proline => glutamate (M00970)
- Proline metabolism (M00972)
